A KEGG organism pathway
Organism: Pseudolabrys taiwanensis (Prokaryotes > Bacteria > Alphaproteobacteria > Pseudolabrys)
The steps and any description are KEGG's general ones. This genome's genes are matched to them by orthology.

Reactions:
- 3-Hydroxy-9,10-secoandrosta-1,3,5(10)-triene-9,17-dione => 3,4-Dihydroxy-9,10-secoandrosta-1,3,5(10)-triene-9,17-dione. 3-Hydroxy-9,10-secoandrosta-1,3,5(10)-triene-9,17-dione + Reduced FMN + Oxygen <=> 3,4-Dihydroxy-9,10-secoandrosta-1,3,5(10)-triene-9,17-dione + FMN + H2O (R09819, EC 1.14.14.12). Catalysed by 3-hydroxy-9,10-secoandrosta-1,3,5(10)-triene-9,17-dione monooxygenase: DW352_10780, DW352_21405.
- (25R)-3-Oxocholest-4-en-26-oyl-CoA <=> (25S)-3-Oxocholest-4-en-26-oyl-CoA (R13462, EC 5.1.99.4). Catalysed by alpha-methylacyl-CoA racemase: DW352_05460.

Name of this pathway: Steroid degradation - Pseudolabrys taiwanensis
KEGG pathway ptaw00984
Class: Metabolism > Xenobiotics biodegradation and metabolism
